IMP biosynthesis via salvage pathway in Amedibacillus dolichus

Class: Purine metabolism. Proteins placed by automatic annotation (unreviewed entries).

Sub-pathway: IMP from hypoxanthine
Step 1 of 1: hypoxanthine phosphoribosyltransferase (EC 2.4.2.8). Genes: hpt (DWZ83_05835, A0A415PED2)
  GMP + diphosphate = guanine + 5-phospho-alpha-D-ribose 1-diphosphate [RHEA:25424]
  IMP + diphosphate = hypoxanthine + 5-phospho-alpha-D-ribose 1-diphosphate [RHEA:17973]
